Organism: Spirodela polyrhiza
Source: MapMan bin assignment (PLAZA 5.0)

Genes assigned to this bin (2):
- Spipo1G0034300
- Spipo29G0028200

MapMan bin: Lipid metabolism > fatty acid biosynthesis > acetyl-CoA carboxylation > polymeric acetyl-CoA carboxylase complex > carboxyltransferase subunit alpha
Identifier: 5.1.3.2.1
Parent bin: Lipid metabolism > fatty acid biosynthesis > acetyl-CoA carboxylation > polymeric acetyl-CoA carboxylase complex
